N(7)-methylguanine-tRNA biosynthesis in Amycolatopsis thailandensis

Class: tRNA modification. Proteins placed by automatic annotation (unreviewed entries).

Member: tRNA (guanine(46)-N(7))-methyltransferase (EC 2.1.1.33). Genes: trmB (CFP71_17780, A0A229S8P7)
  guanosine(46) in tRNA + S-adenosyl-L-methionine = N(7)-methylguanosine(46) in tRNA + S-adenosyl-L-homocysteine [RHEA:42708]
